# Starch and sucrose metabolism - Alysiella filiformis
KEGG pathway aff00500
Organism: Alysiella filiformis (Prokaryotes > Bacteria > Betaproteobacteria > Alysiella)
Projected from a reference pathway through KEGG orthologs, so not all of it need apply to this organism.
Class: Metabolism > Carbohydrate metabolism

[Glycogen biosynthesis, glucose-1P => glycogen/starch (module M00854, complete in this genome)]
Step 1: D-Glucose 1-phosphate => UDP-glucose. UTP + D-Glucose 1-phosphate <=> Diphosphate + UDP-glucose (R00289, EC 2.7.7.9). Catalysed by UTP--glucose-1-phosphate uridylyltransferase: galU (H3L97_03775).
Step 2: UDP-glucose => Amylose. Reaction R00292. No gene is listed for this step.
Step 3: From the substrate of step 1: D-Glucose 1-phosphate => ADP-glucose. ATP + D-Glucose 1-phosphate <=> Diphosphate + ADP-glucose (R00948, EC 2.7.7.27). Catalysed by glucose-1-phosphate adenylyltransferase: glgC (H3L97_00465).
Step 4: ADP-glucose => Amylose. ADP-glucose + Amylose <=> ADP + Amylose (R02421, EC 2.4.1.21). Catalysed by starch synthase: glgA (H3L97_00475).
Step 5: Amylose <=> Starch (R02110, EC 2.4.1.18). Catalysed by 1,4-alpha-glucan branching enzyme: glgB (H3L97_00450).

[Further reactions]
- Starch => D-Glucose 1-phosphate. Starch + Orthophosphate <=> Amylose + D-Glucose 1-phosphate (R02111, EC 2.4.1.1). Catalysed by glycogen phosphorylase: H3L97_00480.
- D-Glucose => D-Glucose 6-phosphate. ATP + D-Glucose <=> ADP + D-Glucose 6-phosphate (R00299, EC 2.7.1.2). Catalysed by glucokinase: H3L97_03785.
- alpha,alpha-Trehalose => D-Glucose. alpha,alpha-Trehalose + H2O <=> 2 D-Glucose (R00010, EC 3.2.1.28). Catalysed by alpha,alpha-trehalase: H3L97_08160.
- D-Glucose 6-phosphate <=> D-Fructose 6-phosphate (R00771, EC 5.3.1.9). Catalysed by glucose-6-phosphate isomerase: pgi (H3L97_01315).
- D-Fructose => D-Fructose 6-phosphate. ATP + D-Fructose <=> ADP + D-Fructose 6-phosphate (R00760, EC 2.7.1.4). Catalysed by fructokinase: H3L97_04755.
- Sucrose <=> D-Fructose + D-Glucose 1-phosphate. Sucrose + Orthophosphate <=> D-Fructose + D-Glucose 1-phosphate (R00803, EC 2.4.1.7). Catalysed by sucrose phosphorylase: gtfA (H3L97_09085).

[Modules complete in this genome]
- Glycogen biosynthesis, glucose-1P => glycogen/starch (M00854)
